Protein homeostasis > proteolysis > metallopeptidase activities > M48 families > zinc metalloprotease (STE24)
Olea europaea, MapMan bin assignment (PLAZA 5.0)

Identifier: 19.4.5.5.2
Parent bin: Protein homeostasis > proteolysis > metallopeptidase activities > M48 families

Genes assigned to this bin (2):
- Oeu015226.2
- Oeu036597.2
